IMP biosynthesis via salvage pathway in Petrotoga miotherma DSM 10691

Class: Purine metabolism. Proteins placed by automatic annotation (unreviewed entries).

Sub-pathway: IMP from hypoxanthine
Step 1 of 1: hypoxanthine phosphoribosyltransferase (EC 2.4.2.8). Genes: X928_09870 (A0A2K1P3V7)
  GMP + diphosphate = guanine + 5-phospho-alpha-D-ribose 1-diphosphate [RHEA:25424]
  IMP + diphosphate = hypoxanthine + 5-phospho-alpha-D-ribose 1-diphosphate [RHEA:17973]
